A KEGG organism pathway
Organism: Onychostruthus taczanowskii (white-rumped snowfinch) (Eukaryotes > Animals > Birds > Passeriformes)
Projected from a reference pathway through KEGG orthologs, so not all of it need apply to this organism.

Reaction sequence 1:
(1) Dolichyl phosphate D-mannose + [Protein]-L-serine => (Man)1 (Ser/Thr)1. Dolichyl phosphate D-mannose + [Protein]-L-serine <=> Dolichyl phosphate + G13027 (R07620, EC 2.4.1.109). Catalysed by dolichyl-phosphate-mannose-protein mannosyltransferase: POMT2 (121333092), POMT1 (121336962).
(2) (Man)1 (Ser/Thr)1 => (GlcNAc)1 (Man)1 (Ser/Thr)1. UDP-N-acetyl-D-glucosamine + G13027 <=> UDP + G13087 (R11407, EC 2.4.1.312). Catalysed by protein O-mannose beta-1,4-N-acetylglucosaminyltransferase: POMGNT2 (121337677).
(3) (GlcNAc)1 (Man)1 (Ser/Thr)1 => O-mannose core M3. G13087 + UDP-N-acetyl-D-galactosamine <=> O-mannose core M3 + UDP (R12292, EC 2.4.1.313). Catalysed by beta-1,3-N-acetylgalactosaminyltransferase 2: B3GALNT2 (121340901).
(4) O-mannose core M3 => Phospho-core M3. O-mannose core M3 + ATP <=> Phospho-core M3 + ADP (R12293, EC 2.7.1.183). Catalysed by glycoprotein-mannosyl O6-kinase: POMK (121331452).
(5) New starting compound: CTP + D-Ribitol 5-phosphate => CDP-ribitol. CTP + D-Ribitol 5-phosphate <=> Diphosphate + CDP-ribitol (R02921, EC 2.7.7.40). Catalysed by D-ribitol-5-phosphate cytidylyltransferase: CRPPA (121343284).
(6) CDP-ribitol + Phospho-core M3 => (GalNAc)1 (GlcNAc)1 (Man)1 (Rib-ol)1 (P)2 (Ser/Thr)1. Phospho-core M3 + CDP-ribitol <=> G13093 + CMP (R12294, EC 2.7.8.-). Catalysed by fukutin: FKTN (121332001).
(7) (GalNAc)1 (GlcNAc)1 (Man)1 (Rib-ol)1 (P)2 (Ser/Thr)1 => (GalNAc)1 (GlcNAc)1 (Man)1 (Rib-ol)2 (P)3 (Ser/Thr)1. G13093 + CDP-ribitol <=> G13094 + CMP (R12295, EC 2.7.8.-). Catalysed by fukutin-related protein: FKRP (121335571).
(8) (GalNAc)1 (GlcNAc)1 (Man)1 (Rib-ol)2 (P)3 (Ser/Thr)1 => (GalNAc)1 (GlcNAc)1 (Man)1 (Rib-ol)2 (Xyl)1 (P)3 (Ser/Thr)1. UDP-D-xylose + G13094 <=> UDP + G13095 (R12244, EC 2.4.2.61). Catalysed by alpha-dystroglycan beta1,4-xylosyltransferase: RXYLT1 (121339510).
(9) (GalNAc)1 (GlcNAc)1 (Man)1 (Rib-ol)2 (Xyl)1 (P)3 (Ser/Thr)1 => (GalNAc)1 (GlcA)1 (GlcNAc)1 (Man)1 (Rib-ol)2 (Xyl)1 (P)3 (Ser/Thr)1. G13095 + UDP-D-glucuronate <=> G13096 + UDP (R12296, EC 2.4.1.-). Catalysed by beta-1,4-glucuronyltransferase 1: B4GAT1 (121340084).
(10) (GalNAc)1 (GlcA)1 (GlcNAc)1 (Man)1 (Rib-ol)2 (Xyl)1 (P)3 (Ser/Thr)1 => (GalNAc)1 (GlcA)1 (GlcNAc)1 (Man)1 (Rib-ol)2 (Xyl)2 (P)3 (Ser/Thr)1. G13096 + UDP-D-xylose <=> G13097 + UDP (R12297, EC 2.4.2.-). Catalysed by glycosyltransferase-like protein LARGE: LARGE2 (121333820), LARGE1 (121342335).
(11) (GalNAc)1 (GlcA)1 (GlcNAc)1 (Man)1 (Rib-ol)2 (Xyl)2 (P)3 (Ser/Thr)1 => (GalNAc)1 (GlcA)2 (GlcNAc)1 (Man)1 (Rib-ol)2 (Xyl)2 (P)3 (Ser/Thr)1. G13097 + UDP-D-glucuronate <=> G13098 + UDP (R12298, EC 2.4.1.-). Catalysed by glycosyltransferase-like protein LARGE: LARGE2, LARGE1.

Further reactions:
  (Man)1 (Ser/Thr)1 => (GlcNAc)1 (Man)1 (Ser/Thr)1. UDP-N-acetyl-D-glucosamine + G13027 <=> UDP + G13026 (R07619, EC 2.4.1.-). Catalysed by beta-1,2-N-acetylglucosaminyltransferase: POMGNT1 (121344996).
  (GlcNAc)1 (Man)1 (Ser/Thr)1 => (GlcNAc)2 (Man)1 (Ser/Thr)1. UDP-N-acetyl-D-glucosamine + G13026 <=> UDP + G13028 (R07621, EC 2.4.1.-). Catalysed by mannosyl alpha-1,6-glycoprotein beta-1,6-N-acetyl-glucosaminyltransferase, isozyme B: MGAT5B (121338342).

Other genes on the map:
  121339265: galactosylgalactosylxylosylprotein 3-beta-glucuronosyltransferase 1-like [K00735; EC 2.4.1.135]
  B3GAT1 (121340849): galactosylgalactosylxylosylprotein 3-beta-glucuronosyltransferase 1 [K00735; EC 2.4.1.135]
  ST3GAL3 (121345035): CMP-N-acetylneuraminate-beta-1,4-galactoside alpha-2,3-sialyltransferase isoform X1 [K00781; EC 2.4.3.6]
  FUT9 (121340023): 4-galactosyl-N-acetylglucosaminide 3-alpha-L-fucosyltransferase 9 [K03663; EC 2.4.1.152]
  FUT4 (121342535): galactoside alpha-1,3-fucosyltransferase 4 [K07632; EC 2.4.1.-]
  B4GALT1 (121332678): beta-1,4-galactosyltransferase 1 isoform X1 [K07966; EC 2.4.1.22, 2.4.1.90, 2.4.1.38, 2.4.1.-]
  B4GALT2 (121345189): beta-1,4-galactosyltransferase 2 [K07967; EC 2.4.1.22, 2.4.1.90, 2.4.1.38, 2.4.1.-]
  B4GALT3 (121335652): beta-1,4-galactosyltransferase 3 [K07968; EC 2.4.1.90, 2.4.1.38, 2.4.1.-]
  121339349: beta-1,4-galactosyltransferase 3-like isoform X1 [K07968; EC 2.4.1.90, 2.4.1.38, 2.4.1.-]
  CHST10 (121343193): carbohydrate 3-sulfotransferase 10 [K09674; EC 2.8.2.-]
  B3GAT2 (121339125): galactosylgalactosylxylosylprotein 3-beta-glucuronosyltransferase 2 [K10157; EC 2.4.1.135]

This pathway is Mannose type O-glycan biosynthesis - Onychostruthus taczanowskii (white-rumped snowfinch).
KEGG pathway otc00515
Class: Metabolism > Glycan biosynthesis and metabolism

Modules complete in this genome:
  O-glycan biosynthesis, mannose type (core M3) (M00872)
